Organism: Gallus gallus

Receptors in cell-cell communication lists:
- FZD5: listed by ConnectomeDB2025; inferred from the human pair; PMID 28840375

Ligand: SFRP2
Protein name: Secreted frizzled-related protein 2